Organism: Eucalyptus grandis
Source: MapMan bin assignment (PLAZA 5.0)

Genes assigned to this bin (1):
- LOC104441007 (eukaryotic translation initiation factor 3 subunit D)

MapMan bin: Protein biosynthesis > translation initiation > Pre-Initiation Complex (PIC) module > eIF3 mRNA-to-PIC binding complex > component eIF3d
Identifier: 17.4.1.3.4
Parent bin: Protein biosynthesis > translation initiation > Pre-Initiation Complex (PIC) module > eIF3 mRNA-to-PIC binding complex
